A KEGG organism pathway
Organism: Pectobacterium actinidiae (Prokaryotes > Bacteria > Enterobacteria > Pectobacterium)
Genes are placed on KEGG's reference pathway by orthology. The organism may not use every step.

[Reactions]
  L-Aspartate => 4-Phospho-L-aspartate. ATP + L-Aspartate <=> ADP + 4-Phospho-L-aspartate (R00480, EC 2.7.2.4). Catalysed by aspartate kinase: lysC (M9782_21170); bifunctional aspartokinase / homoserine dehydrogenase 1: thrA (M9782_20695); bifunctional aspartokinase / homoserine dehydrogenase 2: M9782_00975.
  Sulfate => Adenylyl sulfate. ATP + Sulfate <=> Diphosphate + Adenylyl sulfate (R00529, EC 2.7.7.4). Catalysed by sulfate adenylyltransferase subunit 1: cysN (M9782_19200); sulfate adenylyltransferase subunit 2: cysD (M9782_19205).
  Pyruvate + L-Aspartate 4-semialdehyde => (2S,4S)-4-Hydroxy-2,3,4,5-tetrahydrodipicolinate. L-Aspartate 4-semialdehyde + Pyruvate <=> (2S,4S)-4-Hydroxy-2,3,4,5-tetrahydrodipicolinate + H2O (R10147, EC 4.3.3.7). Catalysed by 4-hydroxy-tetrahydrodipicolinate synthase: M9782_01935, dapA (M9782_08265), M9782_20050.
  (2S,4S)-4-Hydroxy-2,3,4,5-tetrahydrodipicolinate => 2,3,4,5-Tetrahydrodipicolinate. 2,3,4,5-Tetrahydrodipicolinate + NAD+ + H2O <=> (2S,4S)-4-Hydroxy-2,3,4,5-tetrahydrodipicolinate + NADH + H+ (R04198, EC 1.17.1.8). Catalysed by 4-hydroxy-tetrahydrodipicolinate reductase: dapB (M9782_20600).
  (2S,4S)-4-Hydroxy-2,3,4,5-tetrahydrodipicolinate => 2,3,4,5-Tetrahydrodipicolinate. 2,3,4,5-Tetrahydrodipicolinate + NADP+ + H2O <=> (2S,4S)-4-Hydroxy-2,3,4,5-tetrahydrodipicolinate + NADPH + H+ (R04199, EC 1.17.1.8). Catalysed by 4-hydroxy-tetrahydrodipicolinate reductase: dapB.

[Other genes on the map]
  asd (M9782_00395): aspartate-semialdehyde dehydrogenase [K00133; EC 1.2.1.11]

This pathway is Monobactam biosynthesis - Pectobacterium actinidiae.
KEGG pathway pacb00261
Class: Metabolism > Biosynthesis of other secondary metabolites
